Oxidative phosphorylation in Jannaschia rubra

Class: Energy metabolism. Proteins placed by automatic annotation (unreviewed entries).

Member: cytochrome-c oxidase (EC 7.1.1.9). Genes: ctaDII (JAN5088_01668, A0A0M6XRW6), fixN (JAN5088_03412, A0A0M6XU01)
  4 Fe(II)-[cytochrome c] + O2 + 8 H(+)(in) = 4 Fe(III)-[cytochrome c] + 2 H2O + 4 H(+)(out) [RHEA:11436]
Other members. Genes: ccoP_2 (JAN5088_03415, A0A0M6XTW4)
